Organism: Corynebacterium mycetoides. Proteins placed by automatic annotation (unreviewed entries).

Sub-pathway: protein N(6)-(lipoyl)lysine from octanoyl-[acyl-carrier-protein]
Step 1 of 2: lipoyl(octanoyl) transferase (EC 2.3.1.181). Genes: lipB (SAMN04488535_0956, A0A1G9NCF7)
  octanoyl-[ACP] + L-lysyl-[protein] = N(6)-octanoyl-L-lysyl-[protein] + holo-[ACP] + H(+) [RHEA:17665]
Step 2 of 2: lipoyl synthase (EC 2.8.1.8). Genes: lipA (SAMN04488535_0957, A0A1G9NCU0)
  [[Fe-S] cluster scaffold protein carrying a second [4Fe-4S](2+) cluster] + N(6)-octanoyl-L-lysyl-[protein] + 2 oxidized [2Fe-2S]-[ferredoxin] + 2 S-adenosyl-L-methionine + 4 H(+) = [[Fe-S] cluster scaffold protein] + N(6)-[(R)-dihydrolipoyl]-L-lysyl-[protein] + 4 Fe(3+) + 2 hydrogen sulfide + 2 5'-deoxyadenosine + 2 L-methionine + 2 reduced [2Fe-2S]-[ferredoxin] [RHEA:16585]

Pathway: protein lipoylation via endogenous pathway (protein modification) in Corynebacterium mycetoides.
